Organism: Sesamum indicum
Source: PlantRegMap
Method: promoter motif matches that lie in conserved elements or pass the FunTFBS conservation filter

Targets with a functional binding site (FunTFBS) (4):
LOC105173288, LOC105159009, LOC105180236, LOC105172010

Targets with a motif in a conserved element (19):
LOC105155633, LOC105155953, LOC105157439, LOC105160893, LOC105166715, LOC105167002, LOC105167850, LOC105170404, LOC105173914, LOC105174446, LOC105174647, LOC105175081, LOC105175130, LOC105175324, LOC105176749, LOC105177426, petB, psbH, psbN

Regulon: LOC105161503 targets
Product: putative WRKY transcription factor 33
